Protein biosynthesis > organelle machinery > mitochondrial ribosome biogenesis > mitochondrial ribosome-associated proteins > regulatory protein (PNM1)
Lotus japonicus, MapMan bin assignment (MapMan store resource 543)

Identifier: 17.6.1.4.1
Parent bin: Protein biosynthesis > organelle machinery > mitochondrial ribosome biogenesis > mitochondrial ribosome-associated proteins

Genes assigned to this bin (4):
lotjagi1g1v0345000_lc, lotjagi2g1v0192000, lotjagi2g1v0192200_lc, lotjagi2g1v0192300_lc
